Folate biosynthesis - Crassaminicella thermophila
KEGG pathway crs00790
Organism: Crassaminicella thermophila (Prokaryotes > Bacteria > Clostridia > Crassaminicella)
The steps and any description are KEGG's general ones. This genome's genes are matched to them by orthology.
Class: Metabolism > Metabolism of cofactors and vitamins

[Tetrahydrofolate biosynthesis, GTP => THF (module M00126, partly present)]
Step 1: GTP => Formamidopyrimidine nucleoside triphosphate. GTP + H2O <=> Formamidopyrimidine nucleoside triphosphate (R00428, EC 3.5.4.16). Catalysed by GTP cyclohydrolase IA: folE (FQB35_00820).
Step 2: Formamidopyrimidine nucleoside triphosphate => 2,5-Diaminopyrimidine nucleoside triphosphate. Formamidopyrimidine nucleoside triphosphate + H2O <=> 2,5-Diaminopyrimidine nucleoside triphosphate + Formate (R05046, EC 3.5.4.16). Catalysed by GTP cyclohydrolase IA: folE.
Step 3: 2,5-Diaminopyrimidine nucleoside triphosphate <=> 2,5-Diamino-6-(5'-triphosphoryl-3',4'-trihydroxy-2'-oxopentyl)-amino-4-oxopyrimidine (R05048, EC 3.5.4.16). Catalysed by GTP cyclohydrolase IA: folE.
Step 4: 2,5-Diamino-6-(5'-triphosphoryl-3',4'-trihydroxy-2'-oxopentyl)-amino-4-oxopyrimidine => 7,8-Dihydroneopterin 3'-triphosphate. 7,8-Dihydroneopterin 3'-triphosphate + H2O <=> 2,5-Diamino-6-(5'-triphosphoryl-3',4'-trihydroxy-2'-oxopentyl)-amino-4-oxopyrimidine (R04639, EC 3.5.4.16). Catalysed by GTP cyclohydrolase IA: folE.
Step 5: 7,8-Dihydroneopterin 3'-triphosphate => Dihydroneopterin phosphate. Reaction R04638. No gene is listed for this step.
Step 6: Dihydroneopterin phosphate => 7,8-Dihydroneopterin. Reaction R04621. No gene is listed for this step.
Step 7: 7,8-Dihydroneopterin => 6-(Hydroxymethyl)-7,8-dihydropterin. 7,8-Dihydroneopterin <=> Glycolaldehyde + 6-(Hydroxymethyl)-7,8-dihydropterin (R03504, EC 4.1.2.25). Catalysed by 7,8-dihydroneopterin aldolase/epimerase/oxygenase: folB (FQB35_00810).
Step 8: 6-(Hydroxymethyl)-7,8-dihydropterin => 6-Hydroxymethyl-7,8-dihydropterin diphosphate. ATP + 6-(Hydroxymethyl)-7,8-dihydropterin <=> AMP + 6-Hydroxymethyl-7,8-dihydropterin diphosphate (R03503, EC 2.7.6.3). Catalysed by 2-amino-4-hydroxy-6-hydroxymethyldihydropteridine diphosphokinase: folK (FQB35_00805).
Step 9: From the product of step 7: 6-(Hydroxymethyl)-7,8-dihydropterin => Dihydropteroate. 6-(Hydroxymethyl)-7,8-dihydropterin + 4-Aminobenzoate <=> Dihydropteroate + H2O (R03066, EC 2.5.1.15). Catalysed by dihydropteroate synthase: folP (FQB35_00815).
Step 10: From the product of step 8: 6-Hydroxymethyl-7,8-dihydropterin diphosphate => Dihydropteroate. 6-Hydroxymethyl-7,8-dihydropterin diphosphate + 4-Aminobenzoate <=> Diphosphate + Dihydropteroate (R03067, EC 2.5.1.15). Catalysed by dihydropteroate synthase: folP.
Step 11: Dihydropteroate => Dihydrofolate. ATP + Dihydropteroate + L-Glutamate <=> ADP + Orthophosphate + Dihydrofolate (R02237, EC 6.3.2.12, 6.3.2.17). Catalysed by dihydrofolate synthase / folylpolyglutamate synthase: FQB35_09560.
Step 12: Dihydrofolate <=> Tetrahydrofolate. Reaction R00936 or R00939. No gene is listed for this step.

[PreQ1 biosynthesis, GTP => 7-Aminomethyl-7-deazaguanine (module M00988, partly present)]
Step 1: GTP => Formamidopyrimidine nucleoside triphosphate. Reaction R00428 (folE), as in step 1 of module M00126.
Step 2: Formamidopyrimidine nucleoside triphosphate => 2,5-Diaminopyrimidine nucleoside triphosphate. Reaction R05046 (folE), as in step 2 of module M00126.
Step 3: 2,5-Diaminopyrimidine nucleoside triphosphate => 2,5-Diamino-6-(5'-triphosphoryl-3',4'-trihydroxy-2'-oxopentyl)-amino-4-oxopyrimidine. Reaction R05048 (folE), as in step 3 of module M00126.
Step 4: 2,5-Diamino-6-(5'-triphosphoryl-3',4'-trihydroxy-2'-oxopentyl)-amino-4-oxopyrimidine => 7,8-Dihydroneopterin 3'-triphosphate. Reaction R04639 (folE), as in step 4 of module M00126.
Step 5: 7,8-Dihydroneopterin 3'-triphosphate => 6-Carboxy-5,6,7,8-tetrahydropterin. 7,8-Dihydroneopterin 3'-triphosphate + H2O <=> 6-Carboxy-5,6,7,8-tetrahydropterin + Acetaldehyde + Triphosphate (R09959, EC 4.1.2.50). Catalysed by 6-pyruvoyltetrahydropterin/6-carboxytetrahydropterin synthase: queD (FQB35_14940).
Step 6: 6-Carboxy-5,6,7,8-tetrahydropterin => 7-Carboxy-7-carbaguanine. 6-Carboxy-5,6,7,8-tetrahydropterin <=> 7-Carboxy-7-carbaguanine + Ammonia (R10002, EC 4.3.99.3). Catalysed by 7-carboxy-7-deazaguanine synthase: queE (FQB35_14935).
Step 7: 7-Carboxy-7-carbaguanine => 7-Cyano-7-carbaguanine. 2 ATP + Ammonia + 7-Carboxy-7-carbaguanine <=> 2 AMP + 2 Diphosphate + 7-Cyano-7-carbaguanine (R09978, EC 6.3.4.20). Catalysed by 7-cyano-7-deazaguanine synthase: queC (FQB35_14930).
Step 8: 7-Cyano-7-carbaguanine => 7-Aminomethyl-7-carbaguanine. Reaction R07605. No gene is listed for this step.

[Further reactions]
  GTP => 2,5-Diamino-6-(5-phospho-D-ribosylamino)pyrimidin-4(3H)-one. GTP + 4 H2O <=> Formate + 2,5-Diamino-6-(5-phospho-D-ribosylamino)pyrimidin-4(3H)-one + 2 Orthophosphate (R00425, EC 3.5.4.25). Catalysed by 3,4-dihydroxy 2-butanone 4-phosphate synthase / GTP cyclohydrolase II: FQB35_14070.
  7,8-Dihydroneopterin 3'-triphosphate => 6-Pyruvoyltetrahydropterin. 7,8-Dihydroneopterin 3'-triphosphate <=> 6-Pyruvoyltetrahydropterin + Triphosphate (R04286, EC 4.2.3.12). Catalysed by 6-pyruvoyltetrahydropterin/6-carboxytetrahydropterin synthase: queD.
  GTP => (8S)-3',8-Cyclo-7,8-dihydroguanosine 5'-triphosphate. GTP + S-Adenosyl-L-methionine + Reduced acceptor <=> (8S)-3',8-Cyclo-7,8-dihydroguanosine 5'-triphosphate + 5'-Deoxyadenosine + L-Methionine + Acceptor (R09394, EC 4.1.99.22). Catalysed by GTP 3',8-cyclase: moaA (FQB35_03885).
  (8S)-3',8-Cyclo-7,8-dihydroguanosine 5'-triphosphate => Precursor Z. (8S)-3',8-Cyclo-7,8-dihydroguanosine 5'-triphosphate + H2O <=> Precursor Z + Diphosphate (R11372, EC 4.6.1.17). Catalysed by cyclic pyranopterin monophosphate synthase: moaC (FQB35_03890).
  Adenylated molybdopterin => Molybdoenzyme molybdenum cofactor. Adenylated molybdopterin + Molybdate <=> Molybdoenzyme molybdenum cofactor + AMP + H2O (R09735, EC 2.10.1.1). Catalysed by molybdopterin molybdotransferase: FQB35_03875, FQB35_03880.
  7,8-Dihydroneopterin => 7,8-Dihydroxanthopterin. 7,8-Dihydroneopterin + Oxygen <=> 7,8-Dihydroxanthopterin + Formate + Glycolaldehyde (R11037, EC 1.13.11.81). Catalysed by 7,8-dihydroneopterin aldolase/epimerase/oxygenase: folB.
  7,8-Dihydroneopterin <=> 7,8-Dihydromonapterin (R11073, EC 5.1.99.8). Catalysed by 7,8-dihydroneopterin aldolase/epimerase/oxygenase: folB.
  4-(beta-D-Ribofuranosyl)aniline 5'-phosphate + 6-Hydroxymethyl-7,8-dihydropterin diphosphate => N-[(7,8-Dihydropterin-6-yl)methyl]-4-(beta-D-ribofuranosyl)aniline 5'-phosphate. 6-Hydroxymethyl-7,8-dihydropterin diphosphate + 4-(beta-D-Ribofuranosyl)aniline 5'-phosphate <=> N-[(7,8-Dihydropterin-6-yl)methyl]-4-(beta-D-ribofuranosyl)aniline 5'-phosphate + Diphosphate (R10339, EC 2.5.1.105). Catalysed by 7,8-dihydropterin-6-yl-methyl-4-(beta-D-ribofuranosyl)aminobenzene 5'-phosphate synthase: FQB35_01920.
  Tetrahydrofolate <=> THF-L-glutamate. ATP + Tetrahydrofolate + L-Glutamate <=> ADP + Orthophosphate + THF-L-glutamate (R00942, EC 6.3.2.17). Catalysed by dihydrofolate synthase / folylpolyglutamate synthase: FQB35_09560.
  Chorismate => 4-Amino-4-deoxychorismate. Chorismate + L-Glutamine <=> 4-Amino-4-deoxychorismate + L-Glutamate (R01716, EC 2.6.1.85). Catalysed by para-aminobenzoate synthetase component II: FQB35_00835; para-aminobenzoate synthetase component I: pabB (FQB35_00830).
  4-Amino-4-deoxychorismate => 4-Aminobenzoate. 4-Amino-4-deoxychorismate <=> 4-Aminobenzoate + Pyruvate (R05553, EC 4.1.3.38). Catalysed by 4-amino-4-deoxychorismate lyase: FQB35_00825.
  THF-polyglutamate <=> THF-polyglutamate. ATP + THF-polyglutamate(n) + L-Glutamate <=> ADP + Orthophosphate + THF-polyglutamate(n+1) (R04241, EC 6.3.2.17). Catalysed by dihydrofolate synthase / folylpolyglutamate synthase: FQB35_09560.

[Other genes on the map]
  mocA (FQB35_12415): molybdenum cofactor cytidylyltransferase
